IMP biosynthesis via salvage pathway in Gellertiella hungarica

Class: Purine metabolism. Proteins placed by automatic annotation (unreviewed entries).

Sub-pathway: IMP from hypoxanthine
Step 1 of 1: hypoxanthine phosphoribosyltransferase (EC 2.4.2.8). Genes: GGR23_002322 (A0A7W6J745)
  IMP + diphosphate = hypoxanthine + 5-phospho-alpha-D-ribose 1-diphosphate [RHEA:17973]
  GMP + diphosphate = guanine + 5-phospho-alpha-D-ribose 1-diphosphate [RHEA:25424]
